Hexose metabolism in Neolamprologus brichardi

Class: Carbohydrate metabolism. Proteins placed by automatic annotation (unreviewed entries).

Member: hexokinase (EC 2.7.1.1); glucokinase (EC 2.7.1.2). Genes: ENSNBRG00000005045.1 (A0A3Q4GD10), ENSNBRG00000005272.1 (A0A3Q4GT55), ENSNBRG00000009259.1 (A0A3Q4H7L6), ENSNBRG00000015412.1 (A0A3Q4HAQ0), ENSNBRG00000005193.1 (A0A3Q4MDZ9)
  D-glucose + ATP = D-glucose 6-phosphate + ADP + H(+) [RHEA:17825]
  a D-hexose + ATP = a D-hexose 6-phosphate + ADP + H(+) [RHEA:22740]
Member: hexokinase (EC 2.7.1.1); glucokinase (EC 2.7.1.2). Genes: ENSNBRG00000005193.1 (A0A3Q4GEN4), ENSNBRG00000009259.1 (A0A3Q4GRT9), ENSNBRG00000009821.1 (A0A3Q4GS07), ENSNBRG00000008438.1 (A0A3Q4GUN9)
  D-glucose + ATP = D-glucose 6-phosphate + ADP + H(+) [RHEA:17825]
  a D-hexose + ATP = a D-hexose 6-phosphate + ADP + H(+) [RHEA:22740]
  D-fructose + ATP = D-fructose 6-phosphate + ADP + H(+) [RHEA:16125]
Member: hexokinase (EC 2.7.1.1); glucokinase (EC 2.7.1.2). Genes: ENSNBRG00000020875.1 (A0A3Q4I9Y8)
  D-glucose + ATP = D-glucose 6-phosphate + ADP + H(+) [RHEA:17825]
  a D-hexose + ATP = a D-hexose 6-phosphate + ADP + H(+) [RHEA:22740]
  D-fructose + ATP = D-fructose 6-phosphate + ADP + H(+) [RHEA:16125]
  D-mannose + ATP = D-mannose 6-phosphate + ADP + H(+) [RHEA:11028]
